UDP-alpha-D-glucuronate biosynthesis in Flavobacterium faecale

Class: Nucleotide-sugar biosynthesis. Proteins placed by automatic annotation (unreviewed entries).

Sub-pathway: UDP-alpha-D-glucuronate from UDP-alpha-D-glucose
Step 1 of 1: UDP-glucose 6-dehydrogenase (EC 1.1.1.22). Genes: FFWV33_12060 (A0A2S1LEL8), FFWV33_16640 (A0A2S1LHS4)
  UDP-alpha-D-glucose + 2 NAD(+) + H2O = UDP-alpha-D-glucuronate + 2 NADH + 3 H(+) [RHEA:23596]
